Organism: Cohaesibacter celericrescens. Proteins placed by automatic annotation (unreviewed entries).

Member: mannonate dehydratase (EC 4.2.1.8). Genes: uxuA (C0081_20410, A0A2N5XLQ9), uxuA (C0081_19000, A0A2N5XMT2), uxuA (C0081_07905, A0A2N5XTN0)
  D-mannonate = 2-dehydro-3-deoxy-D-gluconate + H2O [RHEA:20097]
Member: glucuronate isomerase (EC 5.3.1.12). Genes: uxaC (C0081_07865, A0A2N5XTF3)
  aldehydo-D-galacturonate = keto-D-tagaturonate [RHEA:27702]
  D-glucuronate = D-fructuronate [RHEA:13049]

Pathway: pentose and glucuronate interconversion (carbohydrate metabolism) in Cohaesibacter celericrescens.
